Sulfate assimilation in Schistosoma japonicum

Class: Sulfur metabolism. Proteins placed by automatic annotation (unreviewed entries).

Member: sulfate adenylyltransferase (EC 2.7.7.4). Genes: Papss1 (C1LH95), EWB00_001931 (A0A4Z2DE89)
  sulfate + ATP + H(+) = adenosine 5'-phosphosulfate + diphosphate [RHEA:18133]
